Organism: Methylobacterium haplocladii. Proteins placed by automatic annotation (unreviewed entries).

Member: L-erythrulose-1-phosphate isomerase (EC 5.3.1.33). Genes: tpiA (MHA02_33710, A0A512ITG3)
  L-erythrulose 1-phosphate = D-erythrulose 4-phosphate [RHEA:49588]

Pathway: erythritol degradation (carbohydrate metabolism) in Methylobacterium haplocladii.
